Taurine and hypotaurine metabolism - Schistosoma mansoni
KEGG pathway smm00430
Organism: Schistosoma mansoni (Eukaryotes > Animals > other Protostomes > Flatworms)
The steps and any description are KEGG's general ones. This genome's genes are matched to them by orthology.
Class: Metabolism > Metabolism of other amino acids

[Reactions]
- L-Cysteine => 3-Sulfino-L-alanine. L-Cysteine + Oxygen <=> 3-Sulfino-L-alanine (R00893, EC 1.13.11.20). Catalysed by cysteine dioxygenase: Smp_165750.
- Taurine => 5-L-Glutamyl-taurine. (5-L-Glutamyl)-peptide + Taurine <=> Peptide + 5-L-Glutamyl-taurine (R01687, EC 2.3.2.2). Catalysed by gamma-glutamyltranspeptidase / glutathione hydrolase: Smp_089100.
- Cysteamine => Hypotaurine. Cysteamine + Oxygen <=> Hypotaurine (R02467, EC 1.13.11.19). Catalysed by cysteamine dioxygenase: Smp_118780.
